5-phospho-alpha-D-ribose 1-diphosphate biosynthesis in Aminipila luticellarii

Class: Metabolic intermediate biosynthesis. Proteins placed by automatic annotation (unreviewed entries).

Sub-pathway: 5-phospho-alpha-D-ribose 1-diphosphate from D-ribose 5-phosphate (route I)
Step 1 of 1: ribose-phosphate diphosphokinase (EC 2.7.6.1). Genes: prs (EQM06_04320, A0A410PUG4)
  D-ribose 5-phosphate + ATP = 5-phospho-alpha-D-ribose 1-diphosphate + AMP + H(+) [RHEA:15609]

Not placed at a step:
Member: phosphopentomutase (EC 5.4.2.7). Genes: deoB (EQM06_07105, A0A410PVP9)
  alpha-D-ribose 1-phosphate = D-ribose 5-phosphate [RHEA:18793]
  2-deoxy-alpha-D-ribose 1-phosphate = 2-deoxy-D-ribose 5-phosphate [RHEA:27658]
